Organism: Atractosteus spatula. Proteins placed by automatic annotation (unreviewed entries).

Member: phosphoenolpyruvate carboxykinase (GTP) (EC 4.1.1.32). Genes: Pck1_0 (GTO95_0016371, A0A8J7NVF9)
  oxaloacetate + GTP = phosphoenolpyruvate + GDP + CO2 [RHEA:10388]
  L-seryl-[protein] + GTP = O-phospho-L-seryl-[protein] + GDP + H(+) [RHEA:64020]
Member: fructose-bisphosphatase (EC 3.1.3.11). Genes: Fbp2 (GTO95_0015036, A0A8J7NW89), Fbp1 (GTO95_0015035, A0A8J7P055)
  beta-D-fructose 1,6-bisphosphate + H2O = beta-D-fructose 6-phosphate + phosphate [RHEA:11064]
Member: glucose-6-phosphatase (EC 3.1.3.9). Genes: G6pc_0 (GTO95_0001394, A0A8J7P318), G6pc_2 (GTO95_0001396, A0A8J7THU1), G6pc_1 (GTO95_0001395, A0A8J7THU6)
  D-glucose 6-phosphate + H2O = D-glucose + phosphate [RHEA:16689]
Other members. Genes: G6pc3 (GTO95_0007598, A0A8J7NEV3), Pck1_1 (GTO95_0017807, A0A8J7NSS9)

Pathway: gluconeogenesis (carbohydrate biosynthesis) in Atractosteus spatula.
